Organism: Mus musculus (translated from human by orthology)

Regulation collected from pathway and interaction resources:
- Phosphorylation at Ser6 by Prkdc [HPRD, PhosphoSite, phosphoELM]
- Phosphorylation at Ser49 by Prkdc [PhosphoSite, dbPTM; PMID 9362500]
- Phosphorylation at Ser475 by Chek1 [PhosphoSite]

Target: Xrcc6
Identifier: P23475
Protein name: DNA repair protein Ku70